A KEGG organism pathway
Organism: Pedobacter sp. KBS0701 (Prokaryotes > Bacteria > Bacteroidota > Pedobacter)
Genes are placed on KEGG's reference pathway by orthology. The organism may not use every step.

## Reaction sequence 1 (genes listed for only part of it)
(1) L-Glutamate => N-Acetyl-L-glutamate. Reaction R00259. No gene is listed for this step.
(2) N-Acetyl-L-glutamate => N-Acetyl-L-glutamate 5-phosphate. ATP + N-Acetyl-L-glutamate <=> ADP + N-Acetyl-L-glutamate 5-phosphate (R02649, EC 2.7.2.8). Catalysed by acetylglutamate kinase: argB (FFJ24_018970).
(3) N-Acetyl-L-glutamate 5-phosphate => N-Acetyl-L-glutamate 5-semialdehyde. N-Acetyl-L-glutamate 5-semialdehyde + Orthophosphate + NADP+ <=> N-Acetyl-L-glutamate 5-phosphate + NADPH + H+ (R03443, EC 1.2.1.38). Catalysed by N-acetyl-gamma-glutamyl-phosphate reductase: FFJ24_018995.
(4) N-Acetyl-L-glutamate 5-semialdehyde => N-Acetylornithine. N-Acetylornithine + 2-Oxoglutarate <=> N-Acetyl-L-glutamate 5-semialdehyde + L-Glutamate (R02283, EC 2.6.1.11). Catalysed by acetylornithine/N-succinyldiaminopimelate aminotransferase: FFJ24_018985.
(5) N-Acetylornithine + Carbamoyl phosphate => N-Acetyl-L-citrulline. Reaction R07245. No gene is listed for this step.
(6) N-Acetyl-L-citrulline => L-Citrulline. N-Acetyl-L-citrulline + H2O <=> Acetate + L-Citrulline (R09107, EC 3.5.1.16). Catalysed by acetylornithine deacetylase: FFJ24_018960.
(7) L-Citrulline + L-Aspartate => N-(L-Arginino)succinate. ATP + L-Citrulline + L-Aspartate <=> AMP + Diphosphate + N-(L-Arginino)succinate (R01954, EC 6.3.4.5). Catalysed by argininosuccinate synthase: argG (FFJ24_019010).
(8) N-(L-Arginino)succinate => L-Arginine + Fumarate. N-(L-Arginino)succinate <=> Fumarate + L-Arginine (R01086, EC 4.3.2.1). Catalysed by argininosuccinate lyase: argH (FFJ24_018945).

## Reaction sequence 2 (genes listed for only part of it)
(1) Ammonia => L-Glutamine. ATP + L-Glutamate + Ammonia <=> ADP + Orthophosphate + L-Glutamine (R00253, EC 6.3.1.2). Catalysed by glutamine synthetase: FFJ24_005495, FFJ24_025385.
(2) L-Glutamine => Carbamoyl phosphate. 2 ATP + L-Glutamine + HCO3- + H2O <=> 2 ADP + Orthophosphate + L-Glutamate + Carbamoyl phosphate (R00575, EC 6.3.5.5). Catalysed by carbamoyl-phosphate synthase large subunit: carB (FFJ24_020710); carbamoyl-phosphate synthase small subunit: carA (FFJ24_015640).
(3) Carbamoyl phosphate => L-Citrulline. Reaction R01398. No gene is listed for this step.
(4) L-Citrulline => N-(L-Arginino)succinate. Reaction R01954 (argG), as in step 7 of reaction sequence 1.
(5) N-(L-Arginino)succinate => L-Arginine. Reaction R01086 (argH), as in step 8 of reaction sequence 1.
(6) L-Arginine => CO2 + Ammonia. Reaction R13308. No gene is listed for this step.

## Further reactions
- N-Acetylornithine => L-Ornithine. N-Acetylornithine + H2O <=> Acetate + L-Ornithine (R00669, EC 3.5.1.16). Catalysed by acetylornithine deacetylase: FFJ24_018960.
- L-Arginine => L-Ornithine + Urea. L-Arginine + H2O <=> L-Ornithine + Urea (R00551, EC 3.5.3.1). Catalysed by arginase: rocF (FFJ24_000200).
- L-Glutamate <=> Ammonia. L-Glutamate + NAD+ + H2O <=> 2-Oxoglutarate + Ammonia + NADH + H+ (R00243, EC 1.4.1.3). Catalysed by glutamate dehydrogenase (NAD(P)+): FFJ24_002985.
- L-Glutamate <=> Ammonia. L-Glutamate + NADP+ + H2O <=> 2-Oxoglutarate + Ammonia + NADPH + H+ (R00248, EC 1.4.1.3). Catalysed by glutamate dehydrogenase (NAD(P)+): FFJ24_002985.
- L-Arginine <=> L-Citrulline. L-Arginine + H2O <=> L-Citrulline + Ammonia (R00552, EC 3.5.3.6). Catalysed by arginine deiminase: FFJ24_009525.
- L-Glutamine => Ammonia. L-Glutamine + H2O <=> L-Glutamate + Ammonia (R00256, EC 6.3.5.5). Catalysed by carbamoyl-phosphate synthase large subunit: carB; carbamoyl-phosphate synthase small subunit: carA.
- 2-Oxoglutarate => L-Glutamate. L-Aspartate + 2-Oxoglutarate <=> Oxaloacetate + L-Glutamate (R00355, EC 2.6.1.1). Catalysed by aspartate aminotransferase: FFJ24_005270, FFJ24_007125, FFJ24_018930.

The pathway described above: Arginine biosynthesis - Pedobacter sp. KBS0701
KEGG pathway pek00220
Class: Metabolism > Amino acid metabolism
